Ribosome 50S subunit in Segatella copri DSM 18205

Genome GCF_020735445.1 (Bacteroidota); 32 of 33 orthologous groups present.

- RplA, Ribosomal protein L1 (COG0081): LK433_RS00555 (WP_006848845.1, 230 aa)
- RplB, Ribosomal protein L2 (COG0090): LK433_RS00490 (WP_006848833.1, 275 aa)
- RplC, Ribosomal protein L3 (COG0087): LK433_RS00505 (WP_006848836.1, 204 aa)
- RplD, Ribosomal protein L4 (COG0088): LK433_RS00500 (WP_006848835.1, 209 aa)
- RplE, Ribosomal protein L5 (COG0094): LK433_RS00445 (WP_006848824.1, 184 aa)
- RplF, Ribosomal protein L6P/L9E (COG0097): LK433_RS00430 (WP_006848821.1, 190 aa)
- RplI, Ribosomal protein L9 (COG0359): LK433_RS07085 (WP_006847400.1, 176 aa)
- RplJ, Ribosomal protein L10 (COG0244): LK433_RS00550 (WP_006848844.1, 172 aa)
- RplK, Ribosomal protein L11 (COG0080): LK433_RS00560 (WP_006848846.1, 146 aa)
- RplL, Ribosomal protein L7/L12 (COG0222): LK433_RS00545 (WP_006848843.1, 125 aa)
- RplM, Ribosomal protein L13 (COG0102): LK433_RS03255 (WP_006848007.1, 153 aa)
- RplN, Ribosomal protein L14 (COG0093): LK433_RS00455 (WP_006848826.1, 121 aa)
- RplO, Ribosomal protein L15 (COG0200): LK433_RS00410 (WP_006848817.1, 148 aa)
- RplP, Ribosomal protein L16/L10AE (COG0197): LK433_RS00470 (WP_006848829.1, 142 aa)
- RplQ, Ribosomal protein L17 (COG0203): LK433_RS00370 (WP_006848809.1, 163 aa)
- RplR, Ribosomal protein L18 (COG0256): LK433_RS00425 (WP_006848820.1, 114 aa)
- RplS, Ribosomal protein L19 (COG0335): LK433_RS00235 (WP_006848781.1, 121 aa)
- RplT, Ribosomal protein L20 (COG0292): LK433_RS10920 (WP_006846863.1, 114 aa)
- RplU, Ribosomal protein L21 (COG0261): LK433_RS08520 (WP_006848683.1, 105 aa)
- RplV, Ribosomal protein L22 (COG0091): LK433_RS00480 (WP_006848831.1, 134 aa)
- RplW, Ribosomal protein L23 (COG0089): LK433_RS00495 (WP_006848834.1, 97 aa)
- RplX, Ribosomal protein L24 (COG0198): LK433_RS00450 (WP_006848825.1, 105 aa)
- RplY, Ribosomal protein L25 (general stress protein Ctc) (COG1825): LK433_RS06690 (WP_006847298.1, 201 aa)
- RpmA, Ribosomal protein L27 (COG0211): LK433_RS08515 (WP_006848684.1, 96 aa)
- RpmB, Ribosomal protein L28 (COG0227): LK433_RS08950 (WP_006849044.1, 87 aa)
- RpmC, Ribosomal protein L29 (COG0255): LK433_RS00465 (WP_006848828.1, 64 aa)
- RpmD, Ribosomal protein L30/L7E (COG1841): LK433_RS00415 (WP_006848818.1, 58 aa)
- RpmE, Ribosomal protein L31 (COG0254): LK433_RS06540 (WP_006847266.1, 83 aa)
- RpmF, Ribosomal protein L32 (COG0333): LK433_RS05070 (WP_006848356.1, 61 aa)
- RpmG, Ribosomal protein L33 (COG0267): LK433_RS08955 (WP_006849045.1, 62 aa)
- RpmI, Ribosomal protein L35 (COG0291): LK433_RS10925 (WP_006846865.1, 65 aa)
- RpmJ, Ribosomal protein L36 (COG0257): LK433_RS00395 (WP_006848814.1, 38 aa)
Not found in this genome: RpmH (COG0230)
